Organism: Mus musculus (translated from human by orthology)
Modification: phosphorylation
Evidence: text mining, prediction, high-throughput screens or automatic expansion of pathway diagrams; not curated as such by hand; the effect may be indirect

Proteins and sites reported downstream:
1. Rps6kb1: Thr412 [Sparser; PMID 27689017]

Upstream protein: Bglap
Protein name: Osteocalcin